Glycerol Kinase Deficiency (SMP0120706, PW121965)

Organism: Rattus norvegicus
Category: Metabolite Pathway / Disease

Summary:
Glycerol Kinase Deficiency (Hyperglycerolemia; Glyceroluria; GK Deficiency; GKD) is a rare metabolic disease caused by a deficiency in the GK gene which codes for glycerol kinase. A deficiency in this enzyme results in accumulation of glycerol in urine and serum. Symptoms include cryptorchism, trabismus, myopathy, lethargy, and vomiting. Treatment includes corticosteroids and acute glucose infusion.

Reactions and transport:
1. 3-Phosphoglyceric acid + Adenosine triphosphate <=> Glyceric acid + Adenosine diphosphate; catalysed by Glycerate kinase (Glyctk); EC 2.7.1.31; in Cytoplasm
2. Glyceric acid + NADP + Water <=> Glyceraldehyde + NADPH; catalysed by Aldehyde dehydrogenase, dimeric NADP-preferring (Aldh3a1); EC 1.2.1.5; in Cytosol
3. Glyceraldehyde + NADP <=> Glycerol + NADPH; catalysed by Aldose reductase (Akr1b1); EC 1.1.1.21; in Cytoplasm
4. Adenosine triphosphate + Glycerol => Glycerol 3-phosphate + Adenosine diphosphate; catalysed by Glycerol kinase (Gk); EC 2.7.1.30; in Cytoplasm
5. Glycerol 3-phosphate [Endoplasmic Reticulum Membrane] + Palmityl-CoA [Endoplasmic Reticulum Membrane] => Coenzyme A [Mitochondrial Outer Membrane] + LPA(16:0/0:0) [Endoplasmic Reticulum Membrane]; catalysed by Glycerol-3-phosphate acyltransferase 2, mitochondrial (Gpat2) in Endoplasmic Reticulum Membrane; EC 2.3.1.15
6. Palmityl-CoA [Endoplasmic Reticulum Membrane] + LPA(16:0/0:0) [Endoplasmic Reticulum Membrane] => PA(16:0/16:0) [Mitochondrial Outer Membrane] + Coenzyme A [Mitochondrial Outer Membrane]; catalysed by 1-acylglycerol-3-phosphate O-acyltransferase 1 in Endoplasmic Reticulum Membrane; EC 2.3.1.51
7. PA(16:0/16:0) => Phosphate + DG(16:0/16:0/0:0); catalysed by Lipid phosphate phosphohydrolase 2 (Plpp2); EC 3.1.3.4; in Mitochondrial Outer Membrane
8. DG(16:0/16:0/0:0) [Mitochondrial Outer Membrane] + Adenosine triphosphate [Mitochondrial Outer Membrane] => PA(16:0/16:0) [Mitochondrial Outer Membrane] + Adenosine diphosphate [Endoplasmic Reticulum Membrane]; catalysed by Diacylglycerol kinase alpha (Dgka) in Endoplasmic Reticulum Membrane; EC 2.7.1.107
9. Water + PA(16:0/16:0) => Phosphate + DG(16:0/16:0/0:0); catalysed by Phospholipid phosphatase 1 (Plpp1); EC 3.1.3.4; in Endoplasmic Reticulum Membrane
10. DG(16:0/16:0/0:0) + Palmityl-CoA => Coenzyme A + TG(16:0/16:0/16:0)[iso]; catalysed by 1-acylglycerol-3-phosphate O-acyltransferase 1; EC 2.3.1.51; in Cytosol
11. TG(16:0/16:0/16:0)[iso] [Extracellular Space] + Water [Cell Membrane] => DG(16:0/16:0/0:0) [Cell Membrane] + Palmitic acid [Cell Membrane]; catalysed by Lipoprotein lipase (Lpl) in Cell Membrane; EC 3.1.1.34
12. DG(16:0/16:0/0:0) + Water => MG(0:0/16:0/0:0) + Palmitic acid; catalysed by Hepatic triacylglycerol lipase (Lipc); EC 3.1.1.3; in Extracellular Space
13. MG(0:0/16:0/0:0) + Water => Glycerol + Palmitic acid; catalysed by Hepatic triacylglycerol lipase (Lipc); EC 3.1.1.3; in Extracellular Space
14. TG(16:0/16:0/16:0)[iso] + Water => DG(16:0/16:0/0:0) + Palmitic acid; catalysed by Hepatic triacylglycerol lipase (Lipc); EC 3.1.1.3; in Cytosol
15. Glycerol 3-phosphate + NAD <=> NADH + Dihydroxyacetone phosphate; catalysed by Glycerol-3-phosphate dehydrogenase [NAD(+)], cytoplasmic (Gpd1l); EC 1.1.1.8; in Cytoplasm
16. Quinone + Dihydroxyacetone phosphate => Hydroquinone + Glycerol 3-phosphate; catalysed by Glycerol-3-phosphate dehydrogenase, mitochondrial (Gpd2); EC 1.1.5.3; in Mitochondrial Outer Membrane

Linked pathways:
Glycolysis (SMP0000040) via 3-Phosphoglyceric acid; Fatty Acid Metabolism (SMP0000051) via Palmitic acid

Proteins:
Hepatic triacylglycerol lipase (Lipc, P07867); Aldehyde dehydrogenase, dimeric NADP-preferring (Aldh3a1, P11883); Diacylglycerol kinase alpha (Dgka, P51556); Phospholipid phosphatase 1 (Plpp1, Q8K594); Glycerate kinase (Glyctk, Q0VGK3); Glycerol kinase (Gk, Q63060); Phospholipid phosphatase 2 (Plpp2, Q8K593); Lipoprotein lipase (Lpl, Q06000); Glycerol-3-phosphate dehydrogenase, mitochondrial (Gpd2, P35571); Glycerol-3-phosphate dehydrogenase [NAD(+)] (Gpd1l, D3ZAP9); Glycerol-3-phosphate acyltransferase 2, mitochondrial (Gpat2, D3ZI76); 1-acylglycerol-3-phosphate O-acyltransferase 1; Aldose reductase (Akr1b1, P07943)

Metabolites:
3-Phosphoglyceric acid; Adenosine diphosphate; Adenosine triphosphate; Coenzyme A; DG(16:0/16:0/0:0); Dihydroxyacetone phosphate; Glyceraldehyde; Glyceric acid; Glycerol; Glycerol 3-phosphate; Hydroquinone; LPA(16:0/0:0); MG(0:0/16:0/0:0); NAD; NADH; NADP; NADPH; PA(16:0/16:0); Palmitic acid; Palmityl-CoA; Phosphate; Quinone; TG(16:0/16:0/16:0)[iso]; Water

References:
PMID 3019103, PMID 16105550, PMID 15489334, PMID 22673903, PMID 3111886, PMID 1748296, PMID 8323560, PMID 15057822, PMID 1339302, PMID 2831537